Heme O biosynthesis in Paenarthrobacter nitroguajacolicus

Class: Porphyrin-containing compound metabolism. Proteins placed by automatic annotation (unreviewed entries).

Sub-pathway: heme O from protoheme
Step 1 of 1: heme o synthase (EC 2.5.1.141). Genes: ctaB (FQP90_02905, A0A558HB48)
  heme b + (2E,6E)-farnesyl diphosphate + H2O = Fe(II)-heme o + diphosphate [RHEA:28070]
